Organism: Dysgonomonas hofstadii. Proteins placed by automatic annotation (unreviewed entries).

Sub-pathway: L-homoserine from L-aspartate
Step 1 of 3: aspartate kinase (EC 2.7.2.4). Genes: GGR21_001874 (A0A840CMR5)
  L-aspartate + ATP = 4-phospho-L-aspartate + ADP [RHEA:23776]
Step 1 of 3: aspartate kinase (EC 2.7.2.4); homoserine dehydrogenase (EC 1.1.1.3). Genes: GGR21_002244 (A0A840CV38)
  L-aspartate + ATP = 4-phospho-L-aspartate + ADP [RHEA:23776]
  L-homoserine + NAD(+) = L-aspartate 4-semialdehyde + NADH + H(+) [RHEA:15757]
  L-homoserine + NADP(+) = L-aspartate 4-semialdehyde + NADPH + H(+) [RHEA:15761]
Step 2 of 3: aspartate-semialdehyde dehydrogenase (EC 1.2.1.11). Genes: asd (GGR21_003805, A0A840CW79)
  L-aspartate 4-semialdehyde + phosphate + NADP(+) = 4-phospho-L-aspartate + NADPH + H(+) [RHEA:24284]

Sub-pathway: L-methionine from L-homocysteine (MetH route)
Step 1 of 1: methionine synthase (EC 2.1.1.13). Genes: GGR21_000420 (A0A840CS09)
  (6S)-5-methyl-5,6,7,8-tetrahydrofolate + L-homocysteine = (6S)-5,6,7,8-tetrahydrofolate + L-methionine [RHEA:11172]

Sub-pathway: O-acetyl-L-homoserine from L-homoserine
Step 1 of 1: homoserine O-acetyltransferase (EC 2.3.1.31). Genes: metAA (GGR21_000973, A0A840CNI5)
  L-homoserine + acetyl-CoA = O-acetyl-L-homoserine + CoA [RHEA:13701]

Pathway: L-methionine biosynthesis via de novo pathway (amino-acid biosynthesis) in Dysgonomonas hofstadii.
